7,8-dihydroneopterin triphosphate biosynthesis in Didymodactylos carnosus

Class: Cofactor biosynthesis. Proteins placed by automatic annotation (unreviewed entries).

Sub-pathway: 7,8-dihydroneopterin triphosphate from GTP
Step 1 of 1: GTP cyclohydrolase I (EC 3.5.4.16). Genes: GPM918_LOCUS14115 (A0A814HEM1), GPM918_LOCUS15173 (A0A814IPQ2), GPM918_LOCUS34836 (A0A815PTT0)
  GTP + H2O = 7,8-dihydroneopterin 3'-triphosphate + formate + H(+) [RHEA:17473]

Not placed at a step:
Other members. Genes: GPM918_LOCUS12047 (A0A814EBP9)
